Reactions with no subsystem in Lelliottia amnigena (part 4 of 4)
Subsystem of Lelliottia_amnigena_S18_bc18_testmultiplegenomes (TheMEMOLab/SalmonMicrobialGenomeAtlas_SMGA), a genome-scale metabolic model of Lelliottia amnigena. It holds 377 reactions and 344 genes.

- H2O + CDP-1,2-didodecanoylglycerol -> H+ + CMP + 1,2-didodecanoyl-sn-glycerol 3-phosphate in the cytosol. CDP Diacylglycerol pyrophostatase n C12 0 (EC 3.6.1.26), encoded by Lelliottia_amnigena_S18_bc18__testmultiplegenomes.RAST.CDS.2718.
- ATP + 1,2-Diacyl-sn-glycerol (ditetradecanoyl, n-C14:0) -> ADP + 1,2-ditetradecanoyl-sn-glycerol 3-phosphate in the cytosol. diacylglycerol kinase n C14 0 (EC 2.7.1.107), encoded by Lelliottia_amnigena_S18_bc18__testmultiplegenomes.RAST.CDS.3140.
- ATP + 1,2-Diacyl-sn-glycerol (ditetradec-7-enoyl, n-C14:1) -> ADP + 1,2-ditetradec-7-enoyl-sn-glycerol 3-phosphate in the cytosol. diacylglycerol kinase n C14 1 (EC 2.7.1.107), encoded by Lelliottia_amnigena_S18_bc18__testmultiplegenomes.RAST.CDS.3140.
- CTP + 1,2-ditetradec-7-enoyl-sn-glycerol 3-phosphate -> H+ + Diphosphate + CDP-1,2-ditetradec-7-enoylglycerol in the cytosol. CDP diacylglycerol synthetase n C14 1 (EC 2.7.7.41), encoded by Lelliottia_amnigena_S18_bc18__testmultiplegenomes.RAST.CDS.3697.
- H2O + CDP-1,2-ditetradec-7-enoylglycerol -> H+ + CMP + 1,2-ditetradec-7-enoyl-sn-glycerol 3-phosphate in the cytosol. CDP Diacylglycerol pyrophostatase n C14 1 (EC 3.6.1.26), encoded by Lelliottia_amnigena_S18_bc18__testmultiplegenomes.RAST.CDS.2718.
- ATP + 1,2-Diacyl-sn-glycerol (dihexadecanoyl, n-C16:0) -> ADP + 1,2-dihexadecanoyl-sn-glycerol 3-phosphate in the cytosol. diacylglycerol kinase n C16 0 (EC 2.7.1.107), encoded by Lelliottia_amnigena_S18_bc18__testmultiplegenomes.RAST.CDS.3140.
- CTP + 1,2-dihexadecanoyl-sn-glycerol 3-phosphate -> H+ + Diphosphate + CDP-1,2-dihexadecanoylglycerol in the cytosol. CDP diacylglycerol synthetase n C16 0 (EC 2.7.7.41), encoded by Lelliottia_amnigena_S18_bc18__testmultiplegenomes.RAST.CDS.3697.
- H2O + CDP-1,2-dihexadecanoylglycerol -> H+ + CMP + 1,2-dihexadecanoyl-sn-glycerol 3-phosphate in the cytosol. CDP Diacylglycerol pyrophostatase n C16 0 (EC 3.6.1.26), encoded by Lelliottia_amnigena_S18_bc18__testmultiplegenomes.RAST.CDS.2718.
- ATP + 1,2-Diacyl-sn-glycerol (dihexadec-9-enoyl, n-C16:1) -> ADP + 1,2-dihexadec-9-enoyl-sn-glycerol 3-phosphate in the cytosol. diacylglycerol kinase n C16 1 (EC 2.7.1.107), encoded by Lelliottia_amnigena_S18_bc18__testmultiplegenomes.RAST.CDS.3140.
- CTP + 1,2-dihexadec-9-enoyl-sn-glycerol 3-phosphate -> H+ + Diphosphate + CDP-1,2-dihexadec-9-enoylglycerol in the cytosol. CDP diacylglycerol synthetase n C16 1 (EC 2.7.7.41), encoded by Lelliottia_amnigena_S18_bc18__testmultiplegenomes.RAST.CDS.3697.
- H2O + CDP-1,2-dihexadec-9-enoylglycerol -> H+ + CMP + 1,2-dihexadec-9-enoyl-sn-glycerol 3-phosphate in the cytosol. CDP Diacylglycerol pyrophostatase n C16 1 (EC 3.6.1.26), encoded by Lelliottia_amnigena_S18_bc18__testmultiplegenomes.RAST.CDS.2718.
- ATP + 1,2-Diacyl-sn-glycerol (dioctadecanoyl, n-C18:0) -> ADP + 1,2-dioctadecanoyl-sn-glycerol 3-phosphate in the cytosol. diacylglycerol kinase n C18 0 (EC 2.7.1.107), encoded by Lelliottia_amnigena_S18_bc18__testmultiplegenomes.RAST.CDS.3140.
- CTP + 1,2-dioctadecanoyl-sn-glycerol 3-phosphate -> H+ + Diphosphate + CDP-1,2-dioctadecanoylglycerol in the cytosol. CDP diacylglycerol synthetase n C18 0 (EC 2.7.7.41), encoded by Lelliottia_amnigena_S18_bc18__testmultiplegenomes.RAST.CDS.3697.
- H2O + CDP-1,2-dioctadecanoylglycerol -> H+ + CMP + 1,2-dioctadecanoyl-sn-glycerol 3-phosphate in the cytosol. CDP Diacylglycerol pyrophostatase n C18 0 (EC 3.6.1.26), encoded by Lelliottia_amnigena_S18_bc18__testmultiplegenomes.RAST.CDS.2718.
- ATP + 1-deoxy-D-xylulose -> H+ + ADP + 1-deoxy-D-xylulose 5-phosphate in the cytosol. RXN0 382c (EC 2.7.1.-), encoded by Lelliottia_amnigena_S18_bc18__testmultiplegenomes.RAST.CDS.3036.
- H2O + Tetradecenoyl-CoA;(2E)-Tetradecenoyl-CoA -> 2 H+ + CoA + Tetradecenoate (n-C14:1) in the cytosol. fatty acid CoA thioesterase tetradecenoate, encoded by Lelliottia_amnigena_S18_bc18__testmultiplegenomes.RAST.CDS.3873.
- O2 + Reduced FMN + Isethionic acid -> H2O + H+ + FMN + Sulfite + Glycolaldehyde in the cytosol. RXN 13418c (EC 1.14.14.5), encoded by Lelliottia_amnigena_S18_bc18__testmultiplegenomes.RAST.CDS.4452.
- O2 + Reduced FMN + Ethanesulfonate -> H2O + H+ + FMN + Acetaldehyde + Sulfite in the cytosol. FMNH2 dependent monooxygenase ethanesulfonate, encoded by Lelliottia_amnigena_S18_bc18__testmultiplegenomes.RAST.CDS.4452.
- O2 + Reduced FMN + Butanesulfonate -> H2O + H+ + FMN + Sulfite + Butanal in the cytosol. FMNH2 dependent monooxygenase butanesulfonate (EC 1.14.14.5), encoded by Lelliottia_amnigena_S18_bc18__testmultiplegenomes.RAST.CDS.4452.
- O2 + Reduced FMN + Sulfoacetate -> H2O + H+ + FMN + Glyoxylate + Sulfite in the cytosol. FMNH2 dependent monooxygenase sulfoacetate, encoded by Lelliottia_amnigena_S18_bc18__testmultiplegenomes.RAST.CDS.4452.
- Ammonium + Glyoxylate -> H2O + imogly in the cytosol. RXN 13329c, encoded by unknown gene.
- Enterochelin + Iron (Fe3+) -> Fe-enterobactin in the extracellular space. enterobactin FeIII binding spontaneous, encoded by unknown gene.
- H2O + GDP-D-mannose <-> GDP + D-Mannose in the cytosol. GDP mannose mannosyl hydrolase, encoded by Lelliottia_amnigena_S18_bc18__testmultiplegenomes.RAST.CDS.1029.
- H2O + gppppg <-> 2 GDP in the cytosol. Gp4G hydrolase, encoded by Lelliottia_amnigena_S18_bc18__testmultiplegenomes.RAST.CDS.3564.
- ATP + Heptosyl-heptosyl-kdo2-lipidA -> 4 H+ + ADP + Phospho-heptosyl-heptosyl-kdo2-lipidA in the cytosol. LPS heptose kinase I LPS core synthesis, encoded by unknown gene.
- ADP-L-glycero-D-manno-heptose + Phospho-heptosyl-heptosyl-kdo2-lipidA <-> ADP + Heptosyl-phospho-heptosyl-heptosyl-kdo2-lipidA in the cytosol. heptosyltransferase III LPS core synthesis, encoded by Lelliottia_amnigena_S18_bc18__testmultiplegenomes.RAST.CDS.2982.
- ATP + Heptosyl-phospho-heptosyl-heptosyl-kdo2-lipidA -> H+ + ADP + Phospho-heptosyl-phospho-heptosyl-heptosyl-kdo2-lipidA in the cytosol. LPS heptose kinase II LPS core synthesis, encoded by unknown gene.
- CMP-3-deoxy-D-manno-octulosonate + Phospho-heptosyl-phospho-heptosyl-heptosyl-kdo2-lipidA -> H+ + CMP + Kdo-phospho-heptosyl-phospho-heptosyl-heptosyl-kdo2-lipidA in the cytosol. 3 deoxy D manno octulosonic acid transferase III LPS core biosynthesis, encoded by unknown gene.
- 4 H+ + DTDP-L-rhamnose + Kdo-phospho-heptosyl-phospho-heptosyl-heptosyl-kdo2-lipidA -> DTDP + Inner core oligosaccharide lipid A (E coli) in the cytosol. rhamnosyltransferase I LPS core biosynthesis, encoded by unknown gene.
- UDPglucose + Inner core oligosaccharide lipid A (E coli) -> 4 H+ + UDP + Glucosyl-inner core oligosaccharide lipid A in the cytosol. glucosyltransferase I LPS core synthesis, encoded by unknown gene.
- UDPglucose + Glucosyl-inner core oligosaccharide lipid A -> UDP + Galactosyl-glucosyl-inner core oligosaccharide lipid A in the cytosol. galactosyltransferase I LPS core synthesis, encoded by unknown gene.
- UDPglucose + Galactosyl-glucosyl-inner core oligosaccharide lipid A -> UDP + Glucosyl-galactosyl-glucosyl-inner core oligosaccharide lipid A in the cytosol. glucosyltransferase II LPS core synthesis, encoded by unknown gene.
- UDPglucose + Glucosyl-galactosyl-glucosyl-inner core oligosaccharide lipid A -> UDP + Glucosyl-glucosyl-galactosyl-glucosyl-inner core oligosaccharide lipid A in the cytosol. glucosyltransferase III LPS core synthesis, encoded by unknown gene.
- ADP-L-glycero-D-manno-heptose + Glucosyl-glucosyl-galactosyl-glucosyl-inner core oligosaccharide lipid A -> ADP + Core oligosaccharide lipid A in the cytosol. heptosyltransferase IV LPS core synthesis, encoded by unknown gene.
- L-Lactate + Ubiquinone-8 -> Pyruvate + Ubiquinol-8 in the cytosol. lactate oxidation (EC 1.1.2.3), encoded by (Lelliottia_amnigena_S18_bc18__testmultiplegenomes.RAST.CDS.5299 or Lelliottia_amnigena_S18_bc18__testmultiplegenomes.RAST.CDS.5440) or Lelliottia_amnigena_S18_bc18__testmultiplegenomes.RAST.CDS.3000.
- H2O + 2-tetradec-7-enoyl-sn-glycerol 3-phosphate -> 2 H+ + Glycerol 3-phosphate + Tetradecenoate (n-C14:1) in the cytosol. Lysophospholipase L2 2 acylglycerophosphotidate n C14 1 (EC 3.1.1.5), encoded by Lelliottia_amnigena_S18_bc18__testmultiplegenomes.RAST.CDS.2625.
- H2O + 2-Acyl-sn-glycero-3-phosphoethanolamine (n-C14:1) -> H+ + Sn-Glycero-3-phosphoethanolamine + Tetradecenoate (n-C14:1) in the cytosol. Lysophospholipase L2 2 acylglycerophosphoethanolamine n C14 1 (EC 3.1.1.5), encoded by Lelliottia_amnigena_S18_bc18__testmultiplegenomes.RAST.CDS.2625.
- H2O + 2-Acyl-sn-glycero-3-phosphoglycerol (n-C14:1) -> H+ + Tetradecenoate (n-C14:1) + Glycerophosphoglycerol in the cytosol. Lysophospholipase L2 2 acylglycerophosphoglycerol n C14 1 (EC 3.1.1.5), encoded by Lelliottia_amnigena_S18_bc18__testmultiplegenomes.RAST.CDS.2625.
- H2O + Three disacharide linked murein units (tetrapeptide crosslinked tetrapeptide (A2pm->D-ala) & tetrapeptide corsslinked tetrapeptide (A2pm->D-ala)) (middle of chain) <-> Three disacharide linked murein units (tetrapeptide crosslinked tetrapeptide (A2pm->D-ala), one uncrosslinked tetrapaptide) (middle of chain) in the cytosol. murein D D endopeptidase murein4px4px4p periplasm, encoded by Lelliottia_amnigena_S18_bc18__testmultiplegenomes.RAST.CDS.4124 or Lelliottia_amnigena_S18_bc18__testmultiplegenomes.RAST.CDS.4322 or Lelliottia_amnigena_S18_bc18__testmultiplegenomes.RAST.CDS.2210 or Lelliottia_amnigena_S18_bc18__testmultiplegenomes.RAST.CDS.988 or Lelliottia_amnigena_S18_bc18__testmultiplegenomes.RAST.CDS.4123 or Lelliottia_amnigena_S18_bc18__testmultiplegenomes.RAST.CDS.987.
- H2O + XTP -> H+ + Phosphate + XDP in the cytosol. RXN0 5074c (EC 3.6.1.-, 3.6.1.15), encoded by Lelliottia_amnigena_S18_bc18__testmultiplegenomes.RAST.CDS.3510.
- H2O + DTTP -> 2 H+ + Diphosphate + DTMP in the cytosol. RXN0 5107c (EC 3.6.1.-), encoded by Lelliottia_amnigena_S18_bc18__testmultiplegenomes.RAST.CDS.1782.
- ATP + Phosphate <-> ADP + Diphosphate in the cytosol. polyphosphate kinase (EC 2.7.4.1), encoded by Lelliottia_amnigena_S18_bc18__testmultiplegenomes.RAST.CDS.1436.
- ATP + H2O + GTP + Sulfate -> H+ + Phosphate + Diphosphate + GDP + Adenosine 5'-phosphosulfate in the cytosol. Sulfate adenyltransferase, encoded by Lelliottia_amnigena_S18_bc18__testmultiplegenomes.RAST.CDS.1765 and Lelliottia_amnigena_S18_bc18__testmultiplegenomes.RAST.CDS.1766.
- Acetyl-CoA + Spermidine -> H+ + CoA + N8-Acetylspermidine in the cytosol. Spermidine acetyltransferase N8 (EC 2.3.1.57), encoded by Lelliottia_amnigena_S18_bc18__testmultiplegenomes.RAST.CDS.5181.
- H2O + salc6p -> D-Glucose 6-phosphate + 2 Hydroxymethyl phenol in the cytosol. 6 phospho beta glucosidase, encoded by Lelliottia_amnigena_S18_bc18__testmultiplegenomes.RAST.CDS.1723 or Lelliottia_amnigena_S18_bc18__testmultiplegenomes.RAST.CDS.4291 or Lelliottia_amnigena_S18_bc18__testmultiplegenomes.RAST.CDS.1880 or Lelliottia_amnigena_S18_bc18__testmultiplegenomes.RAST.CDS.1433 or Lelliottia_amnigena_S18_bc18__testmultiplegenomes.RAST.CDS.2888 or Lelliottia_amnigena_S18_bc18__testmultiplegenomes.RAST.CDS.1151 or Lelliottia_amnigena_S18_bc18__testmultiplegenomes.RAST.CDS.1432 or Lelliottia_amnigena_S18_bc18__testmultiplegenomes.RAST.CDS.2620.
- NAD+ + DTTP -> H+ + NADP+ + DTDP in the cytosol. NAD kinase dTTP (EC 2.7.1.23), encoded by Lelliottia_amnigena_S18_bc18__testmultiplegenomes.RAST.CDS.1556.
- FADH2 + Ubiquinone-8 -> H+ + FAD + Ubiquinol-8 in the cytosol. succinate dehyrdogenase, encoded by Lelliottia_amnigena_S18_bc18__testmultiplegenomes.RAST.CDS.4192 or Lelliottia_amnigena_S18_bc18__testmultiplegenomes.RAST.CDS.4193.
- ATP + 12dihdglyc <-> ADP + pai17 in the cytosol. isoheptadecanoyl Diacylglycerol kinase (EC 2.7.1.107), encoded by Lelliottia_amnigena_S18_bc18__testmultiplegenomes.RAST.CDS.3140.
- CTP + pai17 -> H+ + Diphosphate + cdpdihpdecg in the cytosol. isoheptadecanoyl phosphatidate cytidylyltransferase (EC 2.7.7.41), encoded by Lelliottia_amnigena_S18_bc18__testmultiplegenomes.RAST.CDS.3697.
- ATP + 12daihdglyc <-> ADP + paai17 in the cytosol. anteisoheptadecanoyl Diacylglycerol kinase (EC 2.7.1.107), encoded by Lelliottia_amnigena_S18_bc18__testmultiplegenomes.RAST.CDS.3140.
- CTP + paai17 -> H+ + Diphosphate + cdpdaihpdecg in the cytosol. anteisoheptadecanoyl phosphatidate cytidylyltransferase (EC 2.7.7.41), encoded by Lelliottia_amnigena_S18_bc18__testmultiplegenomes.RAST.CDS.3697.
- ATP + 12ditdglyc <-> ADP + pai14 in the cytosol. isotetradecanoyl Diacylglycerol kinase (EC 2.7.1.107), encoded by Lelliottia_amnigena_S18_bc18__testmultiplegenomes.RAST.CDS.3140.
- CTP + pai14 -> H+ + Diphosphate + cdpditdecg in the cytosol. isotetradecanoyl phosphatidate cytidylyltransferase (EC 2.7.7.41), encoded by Lelliottia_amnigena_S18_bc18__testmultiplegenomes.RAST.CDS.3697.
- ATP + 12dipdglyc <-> ADP + pai15 in the cytosol. isopentadecanoyl Diacylglycerol kinase (EC 2.7.1.107), encoded by Lelliottia_amnigena_S18_bc18__testmultiplegenomes.RAST.CDS.3140.
- CTP + pai15 -> H+ + Diphosphate + cdpdipdecg in the cytosol. isopentadecanoyl phosphatidate cytidylyltransferase (EC 2.7.7.41), encoded by Lelliottia_amnigena_S18_bc18__testmultiplegenomes.RAST.CDS.3697.
- ATP + 12daipdglyc <-> ADP + paai15 in the cytosol. anteisopentadecanoyl Diacylglycerol kinase (EC 2.7.1.107), encoded by Lelliottia_amnigena_S18_bc18__testmultiplegenomes.RAST.CDS.3140.
- CTP + paai15 -> H+ + Diphosphate + cdpdaipdecg in the cytosol. anteisopentadecanoyl phosphatidate cytidylyltransferase (EC 2.7.7.41), encoded by Lelliottia_amnigena_S18_bc18__testmultiplegenomes.RAST.CDS.3697.
- ATP + 12dixdglyc -> ADP + pai16 in the cytosol. isohexadecanoyl Diacylglycerol kinase (EC 2.7.1.107), encoded by Lelliottia_amnigena_S18_bc18__testmultiplegenomes.RAST.CDS.3140.
- CTP + pai16 -> H+ + Diphosphate + cdpdihdecg in the cytosol. isohexadecanoyl phosphatidate cytidylyltransferase (EC 2.7.7.41), encoded by Lelliottia_amnigena_S18_bc18__testmultiplegenomes.RAST.CDS.3697.
- 24 UDP-N-acetyl-D-glucosamine + palmtca1 <-> 24 UDP + palmtcaacgam in the cytosol. palmitoyl lipoteichoic acid synthesis n24 linked N acetylglucosamine substituted (EC 2.7.8.-), encoded by Lelliottia_amnigena_S18_bc18__testmultiplegenomes.RAST.CDS.2660.
- 24 UDP-N-acetyl-D-glucosamine + myrstca1 <-> 24 UDP + myrstcaacgam in the cytosol. myristoyl lipoteichoic acid synthesis n24 linked N acetylglucosamine substituted (EC 2.7.8.-), encoded by Lelliottia_amnigena_S18_bc18__testmultiplegenomes.RAST.CDS.2660.
- 24 UDP-N-acetyl-D-glucosamine + sttca1 <-> 24 UDP + sttcaacgam in the cytosol. stearoyl lipoteichoic acid synthesis n24 linked N acetylglucosamine substituted (EC 2.7.8.-), encoded by Lelliottia_amnigena_S18_bc18__testmultiplegenomes.RAST.CDS.2660.
- 24 UDP-N-acetyl-D-glucosamine + i14tca1 <-> 24 UDP + i14tcaacgam in the cytosol. isotetradecanoyl lipoteichoic acid synthesis n24 linked N acetylglucosamine substituted (EC 2.7.8.-), encoded by Lelliottia_amnigena_S18_bc18__testmultiplegenomes.RAST.CDS.2660.
- 24 UDP-N-acetyl-D-glucosamine + i15tca1 <-> 24 UDP + i15tcaacgam in the cytosol. isopentadecanoyl lipoteichoic acid synthesis n24 linked N acetylglucosamine substituted (EC 2.7.8.-), encoded by Lelliottia_amnigena_S18_bc18__testmultiplegenomes.RAST.CDS.2660.
- 24 UDP-N-acetyl-D-glucosamine + ai15tca1 <-> 24 UDP + ai15tcaacgam in the cytosol. anteisopentadecanoyl lipoteichoic acid synthesis n24 linked N acetylglucosamine substituted (EC 2.7.8.-), encoded by Lelliottia_amnigena_S18_bc18__testmultiplegenomes.RAST.CDS.2660.
- 24 UDP-N-acetyl-D-glucosamine + i16tca1 <-> 24 UDP + i16tcaacgam in the cytosol. isohexadecanoyl lipoteichoic acid synthesis n24 linked N acetylglucosamine substituted (EC 2.7.8.-), encoded by Lelliottia_amnigena_S18_bc18__testmultiplegenomes.RAST.CDS.2660.
- NAD+ + O-Phospho-4-hydroxy-L-threonine -> CO2 + NADH + 3a2opp in the cytosol. 4 phosphonooxythreonine NAD oxidoreductase (EC 1.1.1.262), encoded by Lelliottia_amnigena_S18_bc18__testmultiplegenomes.RAST.CDS.3568.
- S-Adenosyl-L-methionine + thglu -> H+ + S-Adenosyl-L-homocysteine + 5mthglu in the cytosol. Methyltransferase (EC 2.1.1.-), encoded by Lelliottia_amnigena_S18_bc18__testmultiplegenomes.RAST.CDS.2622 or Lelliottia_amnigena_S18_bc18__testmultiplegenomes.RAST.CDS.184.
- H+ + Malonate; propanedioate -> CO2 + Acetate in the cytosol. malonate carboxy lyase biotin independentbiotin dependent (EC 4.1.1.88, 4.1.1.89), encoded by Lelliottia_amnigena_S18_bc18__testmultiplegenomes.RAST.CDS.2385 or Lelliottia_amnigena_S18_bc18__testmultiplegenomes.RAST.CDS.2388 or Lelliottia_amnigena_S18_bc18__testmultiplegenomes.RAST.CDS.2386 or Lelliottia_amnigena_S18_bc18__testmultiplegenomes.RAST.CDS.2384.
- H2O + Glycylproline -> Glycine + L-Proline in the cytosol. methionyl aminopeptidase, encoded by (Lelliottia_amnigena_S18_bc18__testmultiplegenomes.RAST.CDS.3690 or Lelliottia_amnigena_S18_bc18__testmultiplegenomes.RAST.CDS.4501) or Lelliottia_amnigena_S18_bc18__testmultiplegenomes.RAST.CDS.4313 or Lelliottia_amnigena_S18_bc18__testmultiplegenomes.RAST.CDS.4448 or (Lelliottia_amnigena_S18_bc18__testmultiplegenomes.RAST.CDS.2247 or Lelliottia_amnigena_S18_bc18__testmultiplegenomes.RAST.CDS.1426 or Lelliottia_amnigena_S18_bc18__testmultiplegenomes.RAST.CDS.1427) or Lelliottia_amnigena_S18_bc18__testmultiplegenomes.RAST.CDS.4313 or Lelliottia_amnigena_S18_bc18__testmultiplegenomes.RAST.CDS.1470.
- L-Proline + Ubiquinone-8 -> H+ + 1-Pyrroline-5-carboxylate + Ubiquinol-8 in the cytosol. proline oxidase (EC 1.5.1.2), encoded by Lelliottia_amnigena_S18_bc18__testmultiplegenomes.RAST.CDS.4545.
- H2O + L alaninylleucine -> L-Alanine + L-Leucine in the cytosol. RXN0 6979c (EC 3.4.13.18), encoded by (Lelliottia_amnigena_S18_bc18__testmultiplegenomes.RAST.CDS.3690 or Lelliottia_amnigena_S18_bc18__testmultiplegenomes.RAST.CDS.4501) or Lelliottia_amnigena_S18_bc18__testmultiplegenomes.RAST.CDS.4313 or Lelliottia_amnigena_S18_bc18__testmultiplegenomes.RAST.CDS.4448 or (Lelliottia_amnigena_S18_bc18__testmultiplegenomes.RAST.CDS.1426 or Lelliottia_amnigena_S18_bc18__testmultiplegenomes.RAST.CDS.1427 or Lelliottia_amnigena_S18_bc18__testmultiplegenomes.RAST.CDS.2247) or Lelliottia_amnigena_S18_bc18__testmultiplegenomes.RAST.CDS.4313 or Lelliottia_amnigena_S18_bc18__testmultiplegenomes.RAST.CDS.1470.
- -> proteinsynth in the cytosol. Protein biosynthesis, encoded by (Lelliottia_amnigena_S18_bc18__testmultiplegenomes.RAST.CDS.2265 and (Lelliottia_amnigena_S18_bc18__testmultiplegenomes.RAST.CDS.3948 or Lelliottia_amnigena_S18_bc18__testmultiplegenomes.RAST.CDS.3947) and Lelliottia_amnigena_S18_bc18__testmultiplegenomes.RAST.CDS.2346 and Lelliottia_amnigena_S18_bc18__testmultiplegenomes.RAST.CDS.2341 and Lelliottia_amnigena_S18_bc18__testmultiplegenomes.RAST.CDS.3080 and Lelliottia_amnigena_S18_bc18__testmultiplegenomes.RAST.CDS.4136 and Lelliottia_amnigena_S18_bc18__testmultiplegenomes.RAST.CDS.2357 and Lelliottia_amnigena_S18_bc18__testmultiplegenomes.RAST.CDS.2215 and Lelliottia_amnigena_S18_bc18__testmultiplegenomes.RAST.CDS.3298 and Lelliottia_amnigena_S18_bc18__testmultiplegenomes.RAST.CDS.2359 and Lelliottia_amnigena_S18_bc18__testmultiplegenomes.RAST.CDS.4915 and Lelliottia_amnigena_S18_bc18__testmultiplegenomes.RAST.CDS.4783 and Lelliottia_amnigena_S18_bc18__testmultiplegenomes.RAST.CDS.4445 and (Lelliottia_amnigena_S18_bc18__testmultiplegenomes.RAST.CDS.3434 or Lelliottia_amnigena_S18_bc18__testmultiplegenomes.RAST.CDS.2408) and Lelliottia_amnigena_S18_bc18__testmultiplegenomes.RAST.CDS.2358 and Lelliottia_amnigena_S18_bc18__testmultiplegenomes.RAST.CDS.2344 and Lelliottia_amnigena_S18_bc18__testmultiplegenomes.RAST.CDS.3081 and (Lelliottia_amnigena_S18_bc18__testmultiplegenomes.RAST.CDS.701 or Lelliottia_amnigena_S18_bc18__testmultiplegenomes.RAST.CDS.700 or Lelliottia_amnigena_S18_bc18__testmultiplegenomes.RAST.CDS.699 or Lelliottia_amnigena_S18_bc18__testmultiplegenomes.RAST.CDS.698) and Lelliottia_amnigena_S18_bc18__testmultiplegenomes.RAST.CDS.2216 and Lelliottia_amnigena_S18_bc18__testmultiplegenomes.RAST.CDS.2087 and Lelliottia_amnigena_S18_bc18__testmultiplegenomes.RAST.CDS.2343 and Lelliottia_amnigena_S18_bc18__testmultiplegenomes.RAST.CDS.1868 and Lelliottia_amnigena_S18_bc18__testmultiplegenomes.RAST.CDS.2368 and Lelliottia_amnigena_S18_bc18__testmultiplegenomes.RAST.CDS.1706 and Lelliottia_amnigena_S18_bc18__testmultiplegenomes.RAST.CDS.2349 and Lelliottia_amnigena_S18_bc18__testmultiplegenomes.RAST.CDS.1545 and (Lelliottia_amnigena_S18_bc18__testmultiplegenomes.RAST.CDS.1454 or Lelliottia_amnigena_S18_bc18__testmultiplegenomes.RAST.CDS.1452 or Lelliottia_amnigena_S18_bc18__testmultiplegenomes.RAST.CDS.1453) and (Lelliottia_amnigena_S18_bc18__testmultiplegenomes.RAST.CDS.4779 or Lelliottia_amnigena_S18_bc18__testmultiplegenomes.RAST.CDS.4778) and Lelliottia_amnigena_S18_bc18__testmultiplegenomes.RAST.CDS.2342 and Lelliottia_amnigena_S18_bc18__testmultiplegenomes.RAST.CDS.3691 and Lelliottia_amnigena_S18_bc18__testmultiplegenomes.RAST.CDS.2355 and Lelliottia_amnigena_S18_bc18__testmultiplegenomes.RAST.CDS.2352 and Lelliottia_amnigena_S18_bc18__testmultiplegenomes.RAST.CDS.3041 and Lelliottia_amnigena_S18_bc18__testmultiplegenomes.RAST.CDS.3042 and Lelliottia_amnigena_S18_bc18__testmultiplegenomes.RAST.CDS.2338 and Lelliottia_amnigena_S18_bc18__testmultiplegenomes.RAST.CDS.2249 and Lelliottia_amnigena_S18_bc18__testmultiplegenomes.RAST.CDS.2337 and Lelliottia_amnigena_S18_bc18__testmultiplegenomes.RAST.CDS.2361 and Lelliottia_amnigena_S18_bc18__testmultiplegenomes.RAST.CDS.2356 and Lelliottia_amnigena_S18_bc18__testmultiplegenomes.RAST.CDS.2348 and Lelliottia_amnigena_S18_bc18__testmultiplegenomes.RAST.CDS.2347 and Lelliottia_amnigena_S18_bc18__testmultiplegenomes.RAST.CDS.2196 and Lelliottia_amnigena_S18_bc18__testmultiplegenomes.RAST.CDS.3543 and Lelliottia_amnigena_S18_bc18__testmultiplegenomes.RAST.CDS.2353 and Lelliottia_amnigena_S18_bc18__testmultiplegenomes.RAST.CDS.2334 and Lelliottia_amnigena_S18_bc18__testmultiplegenomes.RAST.CDS.2266 and Lelliottia_amnigena_S18_bc18__testmultiplegenomes.RAST.CDS.2354 and Lelliottia_amnigena_S18_bc18__testmultiplegenomes.RAST.CDS.3295 and Lelliottia_amnigena_S18_bc18__testmultiplegenomes.RAST.CDS.2970 and Lelliottia_amnigena_S18_bc18__testmultiplegenomes.RAST.CDS.2360 and Lelliottia_amnigena_S18_bc18__testmultiplegenomes.RAST.CDS.4782 and Lelliottia_amnigena_S18_bc18__testmultiplegenomes.RAST.CDS.2843 and (Lelliottia_amnigena_S18_bc18__testmultiplegenomes.RAST.CDS.4784 or Lelliottia_amnigena_S18_bc18__testmultiplegenomes.RAST.CDS.4785) and Lelliottia_amnigena_S18_bc18__testmultiplegenomes.RAST.CDS.4781 and Lelliottia_amnigena_S18_bc18__testmultiplegenomes.RAST.CDS.2367 and (Lelliottia_amnigena_S18_bc18__testmultiplegenomes.RAST.CDS.3895 or Lelliottia_amnigena_S18_bc18__testmultiplegenomes.RAST.CDS.2699) and Lelliottia_amnigena_S18_bc18__testmultiplegenomes.RAST.CDS.1548 and (Lelliottia_amnigena_S18_bc18__testmultiplegenomes.RAST.CDS.3896 or Lelliottia_amnigena_S18_bc18__testmultiplegenomes.RAST.CDS.2339) and (Lelliottia_amnigena_S18_bc18__testmultiplegenomes.RAST.CDS.1371 or Lelliottia_amnigena_S18_bc18__testmultiplegenomes.RAST.CDS.1370) and (Lelliottia_amnigena_S18_bc18__testmultiplegenomes.RAST.CDS.684 or Lelliottia_amnigena_S18_bc18__testmultiplegenomes.RAST.CDS.686 or Lelliottia_amnigena_S18_bc18__testmultiplegenomes.RAST.CDS.685) and Lelliottia_amnigena_S18_bc18__testmultiplegenomes.RAST.CDS.2328 and Lelliottia_amnigena_S18_bc18__testmultiplegenomes.RAST.CDS.2971 and Lelliottia_amnigena_S18_bc18__testmultiplegenomes.RAST.CDS.2336 and Lelliottia_amnigena_S18_bc18__testmultiplegenomes.RAST.CDS.2351 and Lelliottia_amnigena_S18_bc18__testmultiplegenomes.RAST.CDS.3297 and Lelliottia_amnigena_S18_bc18__testmultiplegenomes.RAST.CDS.2350 and (Lelliottia_amnigena_S18_bc18__testmultiplegenomes.RAST.CDS.3545 or Lelliottia_amnigena_S18_bc18__testmultiplegenomes.RAST.CDS.3546 or Lelliottia_amnigena_S18_bc18__testmultiplegenomes.RAST.CDS.3547) and Lelliottia_amnigena_S18_bc18__testmultiplegenomes.RAST.CDS.2345 and Lelliottia_amnigena_S18_bc18__testmultiplegenomes.RAST.CDS.4396 and Lelliottia_amnigena_S18_bc18__testmultiplegenomes.RAST.CDS.4617 and (Lelliottia_amnigena_S18_bc18__testmultiplegenomes.RAST.CDS.1125 or Lelliottia_amnigena_S18_bc18__testmultiplegenomes.RAST.CDS.1126)) or Lelliottia_amnigena_S18_bc18__testmultiplegenomes.RAST.CDS.3711 or Lelliottia_amnigena_S18_bc18__testmultiplegenomes.RAST.CDS.1208 or Lelliottia_amnigena_S18_bc18__testmultiplegenomes.RAST.CDS.3079 or Lelliottia_amnigena_S18_bc18__testmultiplegenomes.RAST.CDS.3082.
- -> dnarep in the cytosol. DNA replication, encoded by Lelliottia_amnigena_S18_bc18__testmultiplegenomes.RAST.CDS.3732 or (Lelliottia_amnigena_S18_bc18__testmultiplegenomes.RAST.CDS.2844 and Lelliottia_amnigena_S18_bc18__testmultiplegenomes.RAST.CDS.1230 and Lelliottia_amnigena_S18_bc18__testmultiplegenomes.RAST.CDS.3706 and (Lelliottia_amnigena_S18_bc18__testmultiplegenomes.RAST.CDS.346 or Lelliottia_amnigena_S18_bc18__testmultiplegenomes.RAST.CDS.345 or Lelliottia_amnigena_S18_bc18__testmultiplegenomes.RAST.CDS.343 or Lelliottia_amnigena_S18_bc18__testmultiplegenomes.RAST.CDS.344) and Lelliottia_amnigena_S18_bc18__testmultiplegenomes.RAST.CDS.4134 and Lelliottia_amnigena_S18_bc18__testmultiplegenomes.RAST.CDS.4630 and Lelliottia_amnigena_S18_bc18__testmultiplegenomes.RAST.CDS.2700 and Lelliottia_amnigena_S18_bc18__testmultiplegenomes.RAST.CDS.3159 and (Lelliottia_amnigena_S18_bc18__testmultiplegenomes.RAST.CDS.3913 or Lelliottia_amnigena_S18_bc18__testmultiplegenomes.RAST.CDS.3912) and Lelliottia_amnigena_S18_bc18__testmultiplegenomes.RAST.CDS.2845 and Lelliottia_amnigena_S18_bc18__testmultiplegenomes.RAST.CDS.2847) or (Lelliottia_amnigena_S18_bc18__testmultiplegenomes.RAST.CDS.930 or Lelliottia_amnigena_S18_bc18__testmultiplegenomes.RAST.CDS.655) or Lelliottia_amnigena_S18_bc18__testmultiplegenomes.RAST.CDS.3577 or Lelliottia_amnigena_S18_bc18__testmultiplegenomes.RAST.CDS.3486 or Lelliottia_amnigena_S18_bc18__testmultiplegenomes.RAST.CDS.2248 or (Lelliottia_amnigena_S18_bc18__testmultiplegenomes.RAST.CDS.2088 or Lelliottia_amnigena_S18_bc18__testmultiplegenomes.RAST.CDS.2089).
- -> rnatrans in the cytosol. RNA transcription, encoded by (Lelliottia_amnigena_S18_bc18__testmultiplegenomes.RAST.CDS.3086 or Lelliottia_amnigena_S18_bc18__testmultiplegenomes.RAST.CDS.3084 or Lelliottia_amnigena_S18_bc18__testmultiplegenomes.RAST.CDS.3083) and Lelliottia_amnigena_S18_bc18__testmultiplegenomes.RAST.CDS.1506 and Lelliottia_amnigena_S18_bc18__testmultiplegenomes.RAST.CDS.2335 and Lelliottia_amnigena_S18_bc18__testmultiplegenomes.RAST.CDS.2842 and Lelliottia_amnigena_S18_bc18__testmultiplegenomes.RAST.CDS.1334 and Lelliottia_amnigena_S18_bc18__testmultiplegenomes.RAST.CDS.2090 and (Lelliottia_amnigena_S18_bc18__testmultiplegenomes.RAST.CDS.3086 or Lelliottia_amnigena_S18_bc18__testmultiplegenomes.RAST.CDS.3084 or Lelliottia_amnigena_S18_bc18__testmultiplegenomes.RAST.CDS.3083) and Lelliottia_amnigena_S18_bc18__testmultiplegenomes.RAST.CDS.2200.
- 3 L-seryl-AMP + 3 (2,3-Dihydroxybenzoyl)adenylate <-> 9 H+ + 6 AMP + Enterochelin in the cytosol. enterochelin synthase, encoded by Lelliottia_amnigena_S18_bc18__testmultiplegenomes.RAST.CDS.4055.
- 2,3,2'3'-Tetrakis(beta-hydroxymyristoyl)-D-glucosaminyl-1,6-beta-D-glucosamine 1,4'-bisphosphate + Undecaprenyl phosphate alpha-L-Ara4N <-> (2Z,6Z,10Z,14Z,18Z,22Z,26Z,30Z,34E,38E)-3,7,11,15,19,23,27,31,35,39,43-undecamethyltetratetraconta-2,6,10,14,18,22,26,30,34,38,42-undecaen-1-yl phosphate + Lipid IIA in the cytosol. 4 amino 4 deoxy alpha L arabinopyranosyl ditrans octacis undecaprenyl phosphate lipid IVA 4 amino 4 deoxy beta L arabinopyranosyltransferase (EC 2.4.2.43), encoded by Lelliottia_amnigena_S18_bc18__testmultiplegenomes.RAST.CDS.134.
- NADP+ + Reduced riboflavin <-> 2 H+ + Riboflavin + NADPH in the cytosol. reduced riboflavin NADP plus oxidoreductase (EC 1.5.1.30, 1.5.1.41), encoded by Lelliottia_amnigena_S18_bc18__testmultiplegenomes.RAST.CDS.2603.
- 2 H+ + Riboflavin + NADH <-> NAD+ + Reduced riboflavin in the cytosol. reduced riboflavin NAD plus oxidoreductase (EC 1.5.1.30, 1.5.1.41), encoded by Lelliottia_amnigena_S18_bc18__testmultiplegenomes.RAST.CDS.2603.
- 2 H+ + 2 Reduced ferredoxin <-> Hydrogen + 2 Oxidized ferredoxin in the cytosol. hydrogen ferredoxin oxidoreductase (EC 1.12.7.2, 1.12.99.-), encoded by Lelliottia_amnigena_S18_bc18__testmultiplegenomes.RAST.CDS.3943 or Lelliottia_amnigena_S18_bc18__testmultiplegenomes.RAST.CDS.3556 or Lelliottia_amnigena_S18_bc18__testmultiplegenomes.RAST.CDS.3555 or Lelliottia_amnigena_S18_bc18__testmultiplegenomes.RAST.CDS.4351.
- NADPH + 2 Oxidized ferredoxin -> H+ + NADP+ + 2 Reduced ferredoxin in the cytosol. Ferredoxin NADP plus oxidoreductase (EC 1.18.1.2), encoded by Lelliottia_amnigena_S18_bc18__testmultiplegenomes.RAST.CDS.2713.
- H+ + NADP+ + Reduced ferredoxin -> NADPH + Oxidized ferredoxin in the cytosol. Ferredoxin NADP plus oxidoreductase (EC 1.18.1.2), encoded by Lelliottia_amnigena_S18_bc18__testmultiplegenomes.RAST.CDS.2713.
- H+ + CO2 + Acetyl-CoA + Reduced ferredoxin -> Pyruvate + CoA + Oxidized ferredoxin in the cytosol. pyruvate ferredoxin oxidoreductase (EC 1.2.7.1), encoded by Lelliottia_amnigena_S18_bc18__testmultiplegenomes.RAST.CDS.222 or Lelliottia_amnigena_S18_bc18__testmultiplegenomes.RAST.CDS.219 or Lelliottia_amnigena_S18_bc18__testmultiplegenomes.RAST.CDS.220 or Lelliottia_amnigena_S18_bc18__testmultiplegenomes.RAST.CDS.218 or Lelliottia_amnigena_S18_bc18__testmultiplegenomes.RAST.CDS.221.
- ATP + Bicarbonate + Holocarboxylase (biotin covalent bound to Lys residue of apoC) -> H+ + ADP + Phosphate + Apocarboxylase (Lys residue) in the cytosol. biotin carboxyl carrier protein carbon dioxide ligase ADP forming (EC 6.3.4.14), encoded by (Lelliottia_amnigena_S18_bc18__testmultiplegenomes.RAST.CDS.2594 or Lelliottia_amnigena_S18_bc18__testmultiplegenomes.RAST.CDS.2593) and Lelliottia_amnigena_S18_bc18__testmultiplegenomes.RAST.CDS.2296 and Lelliottia_amnigena_S18_bc18__testmultiplegenomes.RAST.CDS.2297.
- Acetyl-CoA + Apocarboxylase (Lys residue) -> Malonyl CoA + Holocarboxylase (biotin covalent bound to Lys residue of apoC) in the cytosol. Acetyl CoA carbon dioxide ligase ADP forming (EC 6.4.1.2), encoded by Lelliottia_amnigena_S18_bc18__testmultiplegenomes.RAST.CDS.1326 and Lelliottia_amnigena_S18_bc18__testmultiplegenomes.RAST.CDS.3707.